CTP biosynthesis via salvage pathway in Intoshia linei

Class: Pyrimidine metabolism. Proteins placed by automatic annotation (unreviewed entries).

Sub-pathway: CTP from cytidine
Step 1 of 3: uridine/cytidine kinase (EC 2.7.1.48). Genes: A3Q56_01797 (A0A177B9Y8)
  cytidine + ATP = CMP + ADP + H(+) [RHEA:24674]
  uridine + ATP = UMP + ADP + H(+) [RHEA:16825]
